# Protein biosynthesis > organelle machinery > mitochondrial ribosome > large ribosomal subunit proteome > component mtRPL6

Organism: Carpinus fangiana
Source: MapMan bin assignment (PLAZA 5.0)

Genes assigned to this bin (1):
- Cfa021431

Identifier: 17.7.1.1.7
Parent bin: Protein biosynthesis > organelle machinery > mitochondrial ribosome > large ribosomal subunit proteome
